# Inositol phosphate metabolism - Pseudodesulfovibrio mercurii
KEGG pathway ddn00562
Organism: Pseudodesulfovibrio mercurii (Prokaryotes > Bacteria > Thermodesulfobacteriota > Pseudodesulfovibrio)
Derived from the reference map by orthology, which does not show that the pathway is active here.
Only part of this genome's gene assignments is listed here.
Class: Metabolism > Carbohydrate metabolism

Reactions:
- 1D-myo-Inositol 3-phosphate => myo-Inositol. 1D-myo-Inositol 3-phosphate + H2O <=> myo-Inositol + Orthophosphate (R01187, EC 3.1.3.25). Catalysed by myo-inositol-1(or 4)-monophosphatase: DND132_0445.
- Inositol 1-phosphate => myo-Inositol. Inositol 1-phosphate + H2O <=> myo-Inositol + Orthophosphate (R01185, EC 3.1.3.25). Catalysed by myo-inositol-1(or 4)-monophosphatase: DND132_0445.
- Glycerone phosphate => D-Glyceraldehyde 3-phosphate. D-Glyceraldehyde 3-phosphate <=> Glycerone phosphate (R01015, EC 5.3.1.1). Catalysed by triosephosphate isomerase (TIM): DND132_0449.
- myo-Inositol 4-phosphate => myo-Inositol. myo-Inositol 4-phosphate + H2O <=> myo-Inositol + Orthophosphate (R01186, EC 3.1.3.25). Catalysed by myo-inositol-1(or 4)-monophosphatase: DND132_0445.
